A KEGG organism pathway
Organism: Scandinavium goeteborgense (Prokaryotes > Bacteria > Enterobacteria > Scandinavium)
Derived from the reference map by orthology, which does not show that the pathway is active here.

[Reaction sequence 1]
1) L-Aspartate => Iminoaspartate. L-Aspartate + Oxygen <=> Iminoaspartate + Hydrogen peroxide (R00481, EC 1.4.3.16). Catalysed by L-aspartate oxidase: nadB (A8O29_005970).
2) Iminoaspartate => Quinolinate. Quinolinate + 2 H2O + Orthophosphate <=> Iminoaspartate + Glycerone phosphate (R04292, EC 2.5.1.72). Catalysed by quinolinate synthase: nadA (A8O29_015925).
3) Quinolinate => Nicotinate D-ribonucleotide. Nicotinate D-ribonucleotide + Diphosphate + CO2 <=> Quinolinate + 5-Phospho-alpha-D-ribose 1-diphosphate (R03348, EC 2.4.2.19). Catalysed by nicotinate-nucleotide pyrophosphorylase (carboxylating): nadC (A8O29_019065).
4) Nicotinate D-ribonucleotide <=> Deamino-NAD+. ATP + Nicotinate D-ribonucleotide <=> Diphosphate + Deamino-NAD+ (R03005, EC 2.7.7.1, 2.7.7.18). Catalysed by nicotinate-nucleotide adenylyltransferase: nadD (A8O29_016330); HTH-type transcriptional regulator, transcriptional repressor of NAD biosynthesis genes: nadR (A8O29_019595).
5) Deamino-NAD+ => NAD+. ATP + Deamino-NAD+ + Ammonia <=> AMP + Diphosphate + NAD+ (R00189, EC 6.3.1.5). Catalysed by NAD+ synthase: nadE (A8O29_013590).

[Further reactions]
Succinate semialdehyde => Succinate. Succinate semialdehyde + NAD+ + H2O <=> Succinate + NADH + H+ (R00713, EC 1.2.1.16, 1.2.1.24). Catalysed by succinate-semialdehyde dehydrogenase / glutarate-semialdehyde dehydrogenase: A8O29_002950; succinate-semialdehyde dehydrogenase: sad (A8O29_011430).
Succinate semialdehyde => Succinate. Succinate semialdehyde + NADP+ + H2O <=> Succinate + NADPH + H+ (R00714, EC 1.2.1.16, 1.2.1.79). Catalysed by succinate-semialdehyde dehydrogenase / glutarate-semialdehyde dehydrogenase: A8O29_002950; succinate-semialdehyde dehydrogenase: sad.
Nicotinate D-ribonucleotide <=> Nicotinate. Nicotinate D-ribonucleotide + Diphosphate + ADP + Orthophosphate <=> Nicotinate + 5-Phospho-alpha-D-ribose 1-diphosphate + ATP + H2O + H+ (R01724, EC 6.3.4.21). Catalysed by nicotinate phosphoribosyltransferase: pncB (A8O29_014830).
Nicotinate D-ribonucleotide => Nicotinate D-ribonucleoside. Nicotinate D-ribonucleotide + H2O <=> Nicotinate D-ribonucleoside + Orthophosphate (R03346, EC 3.1.3.5). Catalysed by 5'-nucleotidase: nagD (A8O29_016210); 5'/3'-nucleotidase: surE (A8O29_005080); 5'-nucleotidase / UDP-sugar diphosphatase: A8O29_017475.
Nicotinate D-ribonucleoside <=> Nicotinate. Nicotinate D-ribonucleoside + Orthophosphate <=> Nicotinate + alpha-D-Ribose 1-phosphate + H+ (R02295, EC 2.4.2.1). Catalysed by purine-nucleoside phosphorylase: xapA (A8O29_019815); purine-nucleoside phosphorylase: deoD (A8O29_019620).
Deamino-NAD+ => Nicotinate D-ribonucleotide. Deamino-NAD+ + H2O <=> AMP + Nicotinate D-ribonucleotide (R03004, EC 3.6.1.22, 3.6.1.9). Catalysed by NAD+ diphosphatase: nudC (A8O29_021310); nucleoside triphosphate diphosphatase: mazG (A8O29_004990).
Nicotinamide => Nicotinate. Nicotinamide + H2O <=> Nicotinate + Ammonia (R01268, EC 3.5.1.19). Catalysed by nicotinamidase/pyrazinamidase: pncA (A8O29_013745).
NAD+ => Nicotinamide D-ribonucleotide. NAD+ + H2O <=> AMP + Nicotinamide D-ribonucleotide (R00103, EC 3.6.1.22, 3.6.1.9). Catalysed by NAD+ diphosphatase: nudC; nucleoside triphosphate diphosphatase: mazG.
Nicotinamide D-ribonucleotide <=> NAD+. ATP + Nicotinamide D-ribonucleotide <=> Diphosphate + NAD+ (R00137, EC 2.7.7.1, 2.7.7.18). Catalysed by nicotinate-nucleotide adenylyltransferase: nadD; HTH-type transcriptional regulator, transcriptional repressor of NAD biosynthesis genes: nadR.
NAD+ => NADP+. ATP + NAD+ <=> ADP + NADP+ (R00104, EC 2.7.1.23). Catalysed by NAD+ kinase: nadK (A8O29_005780).
NAD+ <=> NADP+. NADPH + NAD+ <=> NADP+ + NADH (R00112, EC 1.6.1.1). Catalysed by NAD(P) transhydrogenase: sthA (A8O29_021955).
NAD+ => Nicotinamide. NAD+ + Histone N6-acetyl-L-lysine + H2O <=> Nicotinamide + Histone-L-lysine + O-Acetyl-ADP-ribose + H+ (R10633, EC 2.3.1.286). Catalysed by NAD-dependent protein deacetylase/lipoamidase: cobB (A8O29_014100).
NAD+ => Nicotinamide. NAD+ + Protein N6-acetyl-L-lysine + H2O <=> Nicotinamide + Protein lysine + O-Acetyl-ADP-ribose + H+ (R10634, EC 2.3.1.286). Catalysed by NAD-dependent protein deacetylase/lipoamidase: cobB.
NAD+ <=> NADP+. NADPH + NAD+ + H+ <=> NADP+ + NADH + H+ (R13176, EC 7.1.1.1). Catalysed by proton-translocating NAD(P)+ transhydrogenase subunit alpha: pntA (A8O29_010710); proton-translocating NAD(P)+ transhydrogenase subunit beta: pntB (A8O29_010715).
Nicotinamide D-ribonucleotide => Nicotinate D-ribonucleotide. Nicotinamide D-ribonucleotide + H2O <=> Nicotinate D-ribonucleotide + Ammonia (R02322, EC 3.5.1.42). Catalysed by nicotinamide-nucleotide amidase: pncC (A8O29_005190).
Nicotinamide D-ribonucleotide => Nicotinamide-beta-riboside. Nicotinamide D-ribonucleotide + H2O <=> Nicotinamide-beta-riboside + Orthophosphate (R02323, EC 3.1.3.5). Catalysed by 5'-nucleotidase: nagD; 5'/3'-nucleotidase: surE; 5'-nucleotidase / UDP-sugar diphosphatase: A8O29_017475.
Nicotinamide-beta-riboside <=> Nicotinamide. Nicotinamide-beta-riboside + Orthophosphate <=> Nicotinamide + alpha-D-Ribose 1-phosphate (R02294, EC 2.4.2.1). Catalysed by purine-nucleoside phosphorylase: xapA; purine-nucleoside phosphorylase: deoD.
Nicotinamide-beta-riboside => Nicotinamide D-ribonucleotide. ATP + Nicotinamide-beta-riboside <=> ADP + Nicotinamide D-ribonucleotide (R02324, EC 2.7.1.22). Catalysed by HTH-type transcriptional regulator, transcriptional repressor of NAD biosynthesis genes: nadR.

The pathway described above: Nicotinate and nicotinamide metabolism - Scandinavium goeteborgense
KEGG pathway sgoe00760
Class: Metabolism > Metabolism of cofactors and vitamins

[Modules complete in this genome]
NAD biosynthesis, aspartate => quinolinate => NAD (M00115)
